A KEGG organism pathway
Organism: Niveispirillum cyanobacteriorum (Prokaryotes > Bacteria > Alphaproteobacteria > Niveispirillum)
Derived from the reference map by orthology, which does not show that the pathway is active here.

Genes
* C0V82_01210: beta-galactosidase [K01190; EC 3.2.1.23]
* C0V82_25995: beta-galactosidase [K01190; EC 3.2.1.23]
* C0V82_23615: alpha-L-fucosidase [K01206; EC 3.2.1.51]
* C0V82_19600: hypothetical protein [K15923; EC 3.2.1.51]
* C0V82_22705: hypothetical protein [K15923; EC 3.2.1.51]

Name of this pathway: Other glycan degradation - Niveispirillum cyanobacteriorum
KEGG pathway ncb00511
Class: Metabolism > Glycan biosynthesis and metabolism
